Bacterial secretion system - Candidatus Izimoplasma sp. HR1
KEGG pathway mbj03070
Organism: Candidatus Izimoplasma sp. HR1 (Prokaryotes > Bacteria > Mycoplasmatota > Izemoplasma)
Genes are placed on KEGG's reference pathway by orthology. The organism may not use every step.
Class: Environmental Information Processing > Membrane transport

Gram-negative bacteria secrete a wide range of proteins whose functions include biogenesis of organelles, such as pilli and flagella, nutrient acquisition, virulence, and efflux of drugs and other toxins. Six distinct secretion systems have been shown to mediate protein export through the inner and outer membranes of Gram-negative bacteria. These pathways are highly conserved throughout the Gram-negative bacterial species. In Gram-positive bacteria, secreted proteins are commonly translocated across the single membrane by the Sec pathway or the two-arginine (Tat) pathway.

## Genes
  secE (KQ51_00160): Protein translocase subunit SecE [K03073]
  KQ51_00942: preprotein translocase subunit SecG [K03075]
  secY (KQ51_00210): Protein translocase subunit SecY [K03076]
  misCA (KQ51_00393): Membrane protein insertase MisCA precursor [K03217]
  secA (KQ51_00909): Protein translocase subunit SecA [K03070; EC 7.4.2.8]
  ftsY (KQ51_00103): Signal recognition particle receptor FtsY [K03110]
  ffh (KQ51_00101): Signal recognition particle protein [K03106; EC 3.6.5.4]
